Solute transport > carrier-mediated transport > APC superfamily > metal cation transporter (NRAMP)
Quercus lobata, MapMan bin assignment (PLAZA 5.0)

Identifier: 24.2.3.10
Parent bin: Solute transport > carrier-mediated transport > APC superfamily

Genes assigned to this bin (13):
LOC115958942, LOC115961622, LOC115961624, LOC115961625, LOC115973887, LOC115973888, QL05p036397, QL06p036345, QL09p033246, QL09p033354, QL09p033360, QL09p033620, QL09p033717
